# Protein modification > targeting peptide maturation > endomembrane system > gamma secretase complex

Organism: Utricularia gibba
Source: MapMan bin assignment (PLAZA 5.0)

Protein modification > targeting peptide maturation > endomembrane system > gamma secretase complex > catalytic component PS (2):
- unitig_26.g9667
- unitig_744.g24154

Protein modification > targeting peptide maturation > endomembrane system > gamma secretase complex > component NCT (1):
unitig_748.g8462

Protein modification > targeting peptide maturation > endomembrane system > gamma secretase complex > component PEN2 (1):
- unitig_88.g27767

Protein modification > targeting peptide maturation > endomembrane system > gamma secretase complex > component APH1 (1):
- unitig_747.g21541

Identifier: 18.11.1.5
Parent bin: Protein modification > targeting peptide maturation > endomembrane system
Child terms with annotated genes: Protein modification > targeting peptide maturation > endomembrane system > gamma secretase complex > catalytic component PS (2); Protein modification > targeting peptide maturation > endomembrane system > gamma secretase complex > component NCT (1); Protein modification > targeting peptide maturation > endomembrane system > gamma secretase complex > component PEN2 (1); Protein modification > targeting peptide maturation > endomembrane system > gamma secretase complex > component APH1 (1)
